Organism: Marchantia polymorpha
Source: MapMan bin assignment (MapMan store resource 538)

Genes assigned to this bin (10):
mapoly0002s0273, mapoly0006s0134, mapoly0021s0104, mapoly0035s0126, mapoly0104s0041, mapoly0116s0043, mapoly0116s0044, mapoly0168s0027, mapoly0206s0007, mapoly0674s0001

MapMan bin: Solute transport > carrier-mediated transport > MFS superfamily > anion transporter (Fabaceae-N70)
Identifier: 24.2.2.16
Parent bin: Solute transport > carrier-mediated transport > MFS superfamily
